Organism: Mycolicibacterium duvalii. Proteins placed by automatic annotation (unreviewed entries).

Sub-pathway: UDP from UMP (UMPK route)
Step 1 of 1: UMP kinase (EC 2.7.4.22). Genes: pyrH (MDUV_22890, A0A7I7K1R6)
  UMP + ATP = UDP + ADP [RHEA:24400]

Sub-pathway: CTP from UDP
Step 2 of 2: CTP synthase (glutamine hydrolyzing) (EC 6.3.4.2). Genes: pyrG (MDUV_14370, A0A7I7JXE9)
  UTP + L-glutamine + ATP + H2O = CTP + L-glutamate + ADP + phosphate + 2 H(+) [RHEA:26426]
  UTP + NH4(+) + ATP = CTP + ADP + phosphate + 2 H(+) [RHEA:16597]
  L-glutamine + H2O = L-glutamate + NH4(+) [RHEA:15889]

Pathway: CTP biosynthesis via de novo pathway (pyrimidine metabolism) in Mycolicibacterium duvalii.
